Pathway: Ribosome - Mycolicibacter terrae
KEGG pathway mter03010
Organism: Mycolicibacter terrae (Prokaryotes > Bacteria > Actinomycetota > Mycolicibacter)
Projected from a reference pathway through KEGG orthologs, so not all of it need apply to this organism.
Class: Genetic Information Processing > Translation

## Genes
- 4434518_01237: 16S ribosomal RNA [K01977]
- 4434518_01794: 16S ribosomal RNA [K01977]
- 4434518_01238: 23S ribosomal RNA [K01980]
- 4434518_01795: 23S ribosomal RNA [K01980]
- 4434518_01239: 5S ribosomal RNA [K01985]
- 4434518_01796: 5S ribosomal RNA [K01985]
- rpsA (4434518_01749): 30S ribosomal protein S1 [K02945]
- rpsB (4434518_02560): 30S ribosomal protein S2 [K02967]
- rpsC (4434518_03320): 30S ribosomal protein S3 [K02982]
- rpsD (4434518_03268): SSU ribosomal protein S4P [K02986]
- rpsE (4434518_03304): 30S ribosomal protein S5 [K02988]
- rpsF (4434518_04215): 30S ribosomal protein S6 [K02990]
- rpsG (4434518_00680): 30S ribosomal protein S7 [K02992]
- rpsH (4434518_03307): 30S ribosomal protein S8 [K02994]
- rpsI (4434518_03254): 30S ribosomal protein S9 [K02996]
- rpsJ (4434518_03327): 30S ribosomal protein S10 [K02946]
- rpsK (4434518_03269): 30S ribosomal protein S11 [K02948]
- rpsL (4434518_00679): 30S ribosomal protein S12 [K02950]
- rpsM (4434518_03270): 30S ribosomal protein S13 [K02952]
- rpsN.2 (4434518_03308): 30S ribosomal protein S14P/S29E [K02954]
- rpsO (4434518_02490): 30S ribosomal protein S15 [K02956]
- rpsP (4434518_02577): 30S ribosomal protein S16 [K02959]
- rpsQ (4434518_03317): 30S ribosomal protein S17 [K02961]
- rpsR_1 (4434518_00818): 30S ribosomal protein S18 [K02963]
- rpsR_2 (4434518_04213): 30S ribosomal protein S18 [K02963]
- rpsS (4434518_03322): 30S ribosomal protein S19 [K02965]
- rpsT (4434518_01399): 30S ribosomal protein S20 [K02968]
- rplA (4434518_00651): 50S ribosomal protein L1 [K02863]
- rplB (4434518_03323): 50S ribosomal protein L2 [K02886]
- rplD (4434518_03325): 50S ribosomal protein L4 [K02926]
- rplE (4434518_03309): 50S ribosomal protein L5 [K02931]
- rplF (4434518_03306): 50S ribosomal protein L6 [K02933]
- rplI (4434518_04212): 50S ribosomal protein L9 [K02939]
- rplJ (4434518_00663): 50S ribosomal protein L10 [K02864]
- rplK (4434518_00650): 50S ribosomal protein L12 [K02867]
- rplL (4434518_00664): LSU ribosomal protein L12P [K02935]
- rplM (4434518_03255): 50S ribosomal protein L13 [K02871]
- rplN (4434518_03311): 50S ribosomal protein L14 [K02874]
- rplO (4434518_03302): 50S ribosomal protein L15 [K02876]
- rplP (4434518_03319): 50S ribosomal protein L16 [K02878]
- rplQ (4434518_03266): 50S ribosomal protein L17 [K02879]
- rplR (4434518_03305): 50S ribosomal protein L18 [K02881]
- rplS (4434518_02572): 50S ribosomal protein L19 [K02884]
- rplT (4434518_01768): 50S ribosomal protein L20 [K02887]
- rplU (4434518_01361): 50s ribosomal protein L21 [K02888]
- rplV (4434518_03321): 50S ribosomal protein L22 [K02890]
- rplW (4434518_03324): 50S ribosomal protein L23 [K02892]
- rplX (4434518_03310): 50S ribosomal protein L24 [K02895]
- rplY (4434518_00943): 50S ribosomal protein L25 [K02897]
- rpmA (4434518_01362): 50S ribosomal protein L27 [K02899]
- rpmB (4434518_02626): 50S ribosomal protein L28 [K02902]
- rpmC (4434518_03318): 50S ribosomal protein L29 [K02904]
- rpmD (4434518_03303): 50S ribosomal protein L30 [K02907]
- rpmE (4434518_01220): 50S ribosomal protein L31 [K02909]
- rpmF (4434518_00901): 50S ribosomal protein L32 [K02911]
- rpmG2 (4434518_00643): 50S ribosomal protein L33 [K02913]
- rpmI (4434518_01767): 50S ribosomal protein L35 [K02916]
